Organism: Trifolium pratense
Source: RedcloverCyc enzyme list, placed on PMN pathways by enzyme name (computationally predicted pathway/genome database)

Reaction steps:
1. S-adenosyl-L-methionine => 3 H+ + L-nicotianamine + 3 S-methyl-5'-thioadenosine (EC 2.5.1.43)
   enzyme: nicotianamine synthase, encoded by TP57577_TGAC_V2_GENE36073, TP57577_TGAC_V2_GENE27254, TP57577_TGAC_V2_GENE29758, TP57577_TGAC_V2_GENE1661, TP57577_TGAC_V2_GENE2589

Genes (5): TP57577_TGAC_V2_GENE36073, TP57577_TGAC_V2_GENE27254, TP57577_TGAC_V2_GENE29758, TP57577_TGAC_V2_GENE1661, TP57577_TGAC_V2_GENE2589

Pathway name: L-nicotianamine biosynthesis

Identifier: PWY-5957
Synonyms: NA biosynthesis
Pathway class: Secondary Metabolite Biosynthesis
Evidence in the reference record: experimental
References: PMID 14690510

Summary (from the reference record of this pathway):
L-nicotianamine (NA) is ubiquitous throughout the plant kingdom acting as general chelator and is implicated in the maintenance of Fe homeostasis. Several studies have shown that L-nicotianamine is involved in long distance transport of metal ions and is directly associated with the regulation of metal transfer within cells [PMID 12782722]. L-nicotianamine is present in all plant organs but is never secreted out. Thus, NA has a physiological role in iron-trafficking internally [PMID 10069850]. Studies with transgenic Nicotiana tabacum plants have shown that L-nicotianamine affects flower morphogenesis at very low concentrations, normal flower development requires higher NA concentrations. L-nicotianamine and iron are required for normal flower development [PMID 12782722].
